Proline biosynthesis in Fluoribacter dumoffii Tex-KL

Genome GCF_000236145.1 (Gammaproteobacteria); 2 of 4 orthologous groups present.

- ProC, Pyrroline-5-carboxylate reductase (COG0345; EC 1.5.1.2): KQQ_RS05150 (WP_010653142.1, 277 aa)
  (1) L-proline + NAD(+) = (S)-1-pyrroline-5-carboxylate + NADH + 2 H(+). (2) L-proline + NADP(+) = (S)-1-pyrroline-5-carboxylate + NADPH + 2 H(+)
- OCDMu, Ornithine cyclodeaminase (COG2423; EC 4.3.1.12): KQQ_RS16440 (WP_010655274.1, 323 aa)
  L-ornithine = L-proline + NH4(+)
Not found in this genome: ProB (COG0263), ProA (COG0014)
